GGA3: predicted functional interactions
Reactome functional interaction network. Organism: Homo sapiens.

GGA3 has a predicted functional interaction (classifier score) with AP1G1 (0.94), AP2B1 (0.92), ARF3 (0.91), GGA1 (0.97), GGA2 (0.92), HGS (0.91), M6PR (0.90), STX6 (0.89), SYNRG (0.90).